AMP biosynthesis via de novo pathway in Paenibacillus nanensis

Class: Purine metabolism. Proteins placed by automatic annotation (unreviewed entries).

Sub-pathway: AMP from IMP
Step 1 of 2: adenylosuccinate synthase (EC 6.3.4.4). Genes: purA (D3P08_25890, A0A3A1UIT4), purA (D3P08_17180, A0A3A1URM6)
  IMP + L-aspartate + GTP = N(6)-(1,2-dicarboxyethyl)-AMP + GDP + phosphate + 2 H(+) [RHEA:15753]
Step 2 of 2: adenylosuccinate lyase (EC 4.3.2.2). Genes: D3P08_02835 (A0A3A1VJ80)
  (2S)-2-[5-amino-1-(5-phospho-beta-D-ribosyl)imidazole-4-carboxamido]succinate = 5-amino-1-(5-phospho-beta-D-ribosyl)imidazole-4-carboxamide + fumarate [RHEA:23920]
  N(6)-(1,2-dicarboxyethyl)-AMP = fumarate + AMP [RHEA:16853]
